Organism: Pseudolactococcus hodotermopsidis. Proteins placed by automatic annotation (unreviewed entries).

Sub-pathway: formate from pyruvate
Step 1 of 1: formate C-acetyltransferase (EC 2.3.1.54). Genes: pfl (Hs30E_17960, A0A6A0BEW7)
  formate + acetyl-CoA = pyruvate + CoA [RHEA:11844]

Pathway: pyruvate fermentation (fermentation) in Pseudolactococcus hodotermopsidis.
